Pathway: Glycerolipid metabolism - Dyella sp. GSA-30
KEGG pathway dyg00561
Organism: Dyella sp. GSA-30 (Prokaryotes > Bacteria > other Gammaproteobacteria > Dyella)
Derived from the reference map by orthology, which does not show that the pathway is active here.
Class: Metabolism > Lipid metabolism

## Acylglycerol degradation (module M00098, partly present)
Step 1: Triacylglycerol => 1,2-Diacyl-sn-glycerol. Triacylglycerol + H2O <=> 1,2-Diacyl-sn-glycerol + Fatty acid (R02250, EC 3.1.1.3). Catalysed by triacylglycerol lipase: lipA1 (DYGSA30_28140).
Step 2: 1,2-Diacyl-sn-glycerol => 1-Acylglycerol. 1,2-Diacyl-sn-glycerol + H2O <=> 1-Acylglycerol + Fatty acid (R02687, EC 3.1.1.3). Catalysed by triacylglycerol lipase: lipA1.
Step 3: 1-Acylglycerol => Glycerol. Reaction R01351. No gene is listed for this step.

## Further reactions
sn-Glycerol 3-phosphate => 1-Acyl-sn-glycerol 3-phosphate. sn-Glycerol 3-phosphate + Acyl-CoA <=> 1-Acyl-sn-glycerol 3-phosphate + CoA (R00851, EC 2.3.1.15). Catalysed by glycerol-3-phosphate O-acyltransferase: plsB (DYGSA30_02920).
Glycerol => sn-Glycerol 3-phosphate. ATP + Glycerol <=> ADP + sn-Glycerol 3-phosphate (R00847, EC 2.7.1.30). Catalysed by glycerol kinase: glpK (DYGSA30_14000).
1,2-Diacyl-sn-glycerol => Phosphatidate. ATP + 1,2-Diacyl-sn-glycerol <=> ADP + Phosphatidate (R02240, EC 2.7.1.107). Catalysed by diacylglycerol kinase (ATP): dgkA (DYGSA30_18830).
Digalactosyl-diacylglycerol => 1,2-Diacyl-3-beta-D-galactosyl-sn-glycerol. Digalactosyl-diacylglycerol + H2O <=> 1,2-Diacyl-3-beta-D-galactosyl-sn-glycerol + D-Galactose (R04470, EC 3.2.1.22). Catalysed by alpha-galactosidase: galA (DYGSA30_15350), DYGSA30_46380.
D-Glyceraldehyde <=> D-Glycerate. D-Glyceraldehyde + NAD+ + H2O <=> D-Glycerate + NADH + H+ (R01752, EC 1.2.1.3). Catalysed by aldehyde dehydrogenase (NAD+): DYGSA30_13460.
D-Glycerate => 3-Phospho-D-glycerate. ATP + D-Glycerate <=> ADP + 3-Phospho-D-glycerate (R01514, EC 2.7.1.31). Catalysed by D-glycerate 3-kinase: DYGSA30_18190.
Glycerol <=> D-Glyceraldehyde. Glycerol + NADP+ <=> D-Glyceraldehyde + NADPH + H+ (R01041, EC 1.1.1.2). Catalysed by alcohol dehydrogenase (NADP+): DYGSA30_01990, DYGSA30_29040.

## Compounds on the reference map, across all species
UDP-glucose; Acyl-CoA; sn-Glycerol 3-phosphate; D-Glucose 1-phosphate; Glycerone phosphate; Glycerol; Fatty acid; Acyl-[acyl-carrier protein]; Glycerone; 3-Phospho-D-glycerate; D-Glycerate; Phosphatidate; Triacylglycerol; D-Glyceraldehyde; 2-Phospho-D-glycerate; 1,2-Diacyl-sn-glycerol; 1-Acyl-sn-glycerol 3-phosphate; 3-Hydroxypropanal; 1-Acylglycerol; Acyl phosphate; Propane-1,3-diol; 1,2-Diacyl-3-beta-D-galactosyl-sn-glycerol; 3-D-Glucosyl-1,2-diacylglycerol; 2-Acyl-3-O-(beta-D-galactosyl)-sn-glycerol; 1,2-Diacyl-3-[3-(alpha-D-N-acetylneuraminyl)-beta-D-galactosyl]-sn-glycerol; 3-beta-D-Galactosyl-sn-glycerol; Digalactosyl-diacylglycerol; Acyl1-monogalactosyl-diacylglycerol; Diglucosyldiacylglycerol; Glycerophosphoglycoglycerolipid; Lipoteichoic acid; 1,2-Diacyl-3-alpha-D-glucosyl-sn-glycerol; alpha-Kojibiosyldiacylglycerol; UDP-6-sulfoquinovose; Sulfoquinovosyldiacylglycerol; Glycerophosphoglycoglycerolipid; Lipoteichoic acid; 1,2-Diacyl-3-O-[beta-D-galactosyl-(1->6)-beta-D-galactosyl]-sn-glycerol

## Related pathways
Glycolysis / Gluconeogenesis; Fatty acid degradation; Glycerophospholipid metabolism
